Peptidyl-diphthamide biosynthesis in Rhizophagus clarus

Class: Protein modification. Proteins placed by automatic annotation (unreviewed entries).

Member: 2-(3-amino-3-carboxypropyl)histidine synthase (EC 2.5.1.108). Genes: RclHR1_01540021 (A0A2Z6R7S2)
  L-histidyl-[translation elongation factor 2] + S-adenosyl-L-methionine = 2-[(3S)-amino-3-carboxypropyl]-L-histidyl-[translation elongation factor 2] + S-methyl-5'-thioadenosine + H(+) [RHEA:36783]
Member: diphthine methyl ester synthase (EC 2.1.1.314). Genes: RclHR1_01440019 (A0A2Z6QS35)
  2-[(3S)-amino-3-carboxypropyl]-L-histidyl-[translation elongation factor 2] + 4 S-adenosyl-L-methionine = diphthine methyl ester-[translation elongation factor 2] + 4 S-adenosyl-L-homocysteine + 3 H(+) [RHEA:42652]
Member. Genes: RclHR1_09600005 (A0A2Z6SHZ4)
  2 [3Fe-4S](0)-[protein] + 2 Fe(2+)-[Dph3] + NADH = 2 [4Fe-4S](1+)-[protein] + 2 [Dph3] + NAD(+) + H(+) [RHEA:71239]
  [3Fe-4S](1+)-[protein] + Fe(2+)-[Dph3] = [3Fe-4S](0)-[protein] + Fe(3+)-[Dph3] [RHEA:71235]
Other members. Genes: RclHR1_00130019 (A0A2Z6R158), RclHR1_02940019 (A0A2Z6R4G1)
